Protein modification > cysteine disulfide formation > endoplasmic reticulum > thiol-disulfide oxidoreductase (ERO)
Oryza brachyantha, MapMan bin assignment (PLAZA 5.0)

Identifier: 18.12.1.1
Parent bin: Protein modification > cysteine disulfide formation > endoplasmic reticulum

Genes assigned to this bin (1):
- OB03G40220
